[NiFe] hydrogenase maturation in Blastococcus mobilis

Class: Protein modification. Proteins placed by automatic annotation (unreviewed entries).

Member. Genes: SAMN06272737_1283 (A0A238ZDF1)
  C-terminal L-cysteinyl-[HypE protein] + carbamoyl phosphate + ATP + H2O = C-terminal S-carboxamide-L-cysteinyl-[HypE protein] + AMP + phosphate + diphosphate + H(+) [RHEA:55636]
